1206722.4 (emmamglass/ProbioticsAndWomensHealth): Synthesis and degradation of ketone bodies
Organism: Nocardia araoensis NBRC 100135
3 reactions and 6 genes.
The model file names no subsystems; reactions are grouped by the subsystem or pathway that their identifiers have in BiGG, VMH, KEGG or MetaCyc, so a group may be only a fragment of its pathway.
Gene identifiers with a prefix, such as pve:UC34_16585, appear to be sequence matches in KEGG and can belong to other species.

reaction | equation | compartment | EC | gene rule | PMID
rxn34633_c: 3-Hydroxybutanoate:Nad+ Oxidoreductase, Glyoxysome | (R)-3-Hydroxybutanoate + NAD ⇌ Acetoacetate + NADH + H+ | cytosol | 1.1.1.30 | pve:UC34_16585 or opr:Ocepr_2085 or nbr:O3I_037955 or asol:BEN76_02225 | -
rxn00995_c: Acetoacetate Carboxy-Lyase (Acetone-Forming) | H+ + Acetoacetate → Acetone + CO2 | cytosol | 4.1.1.4 | six:BSY16_5136 | -
rxn27937_c: Hydroxymethylglutaryl Coenzyme A Lyase | HMG-CoA → Acetyl-CoA + Acetoacetate | cytosol | 4.1.3.4 | nad:NCTC11293_05960 | -